# Vesicle trafficking > exocytic trafficking > Exocyst complex > component EXO84

Organism: Vaccinium macrocarpon
Source: MapMan bin assignment (PLAZA 5.0)

Genes assigned to this bin (3):
- vmacro03506
- vmacro18762
- vmacro16311

Identifier: 22.5.1.8
Parent bin: Vesicle trafficking > exocytic trafficking > Exocyst complex
